One subsystem of Gut microbiome atlas model msp_1229, a genome-scale metabolic model of Bacteroides ilei (metagenomic species pangenome msp_1229): 4 reactions.
The model file names no subsystems; reactions are grouped by the subsystem or pathway that their identifiers have in BiGG, VMH, KEGG or MetaCyc, so a group may be only a fragment of its pathway.

- H2O + 3-Chloroallyl aldehyde => 3 H+ + trans-3-Chloroacrylic acid in the cytosol. rxn03552 (EC 1.2.1.3), no gene assigned.
- H2O + NAD + 2-Chloroethanal => NADH + 2 H+ + Chloroacetic acid in the cytosol. Chloroacetaldehyde:NAD+ oxidoreductase (EC 1.2.1.3), no gene assigned.
- H2O + cis-3-Chloroallyl aldehyde => 3 H+ + cis-3-Chloroacrylic acid in the cytosol. rxn06890 (EC 1.2.1.3), no gene assigned.
- H2O + ATP + H+ + Ethyne + Reducedferredoxin <=> ADP + Phosphate + Ethylene + Oxidizedferredoxin in the cytosol. rxn06926 (EC 1.18.6.1), no gene assigned.

Subsystem: Chloroalkane and chloroalkene degradation